Organism: Acer truncatum
Source: MapMan bin assignment (PLAZA 5.0)

Genes assigned to this bin (10):
Atru.chr1.1731, Atru.chr1.1741, Atru.chr11.1783, Atru.chr11.366, Atru.chr3.3637, Atru.chr4.1417, Atru.chr5.1016, Atru.chr8.1878, Atru.chr8.938_Atru.chr8.939, Atru.chr9.226

MapMan bin: Protein homeostasis > ubiquitin-proteasome system > ubiquitin-fold protein conjugation > ubiquitin conjugation (ubiquitylation) > ubiquitin-ligase E3 activities > RING-domain E3 ligase activities > RING-v-class E3 ligase
Identifier: 19.2.2.1.4.3.4
Parent bin: Protein homeostasis > ubiquitin-proteasome system > ubiquitin-fold protein conjugation > ubiquitin conjugation (ubiquitylation) > ubiquitin-ligase E3 activities > RING-domain E3 ligase activities
